Protein neddylation in Spathaspora passalidarum NRRL Y-27907

Class: Protein modification. Proteins placed by automatic annotation (unreviewed entries).

Other members. Genes: SPAPADRAFT_139666 (G3AP51), SPAPADRAFT_52389 (G3ATR4)
